Arginine biosynthesis - Micrococcus sp. KBS0714
KEGG pathway mick00220
Organism: Micrococcus sp. KBS0714 (Prokaryotes > Bacteria > Actinomycetota > Micrococcus)
Projected from a reference pathway through KEGG orthologs, so not all of it need apply to this organism.
Class: Metabolism > Amino acid metabolism

Ornithine biosynthesis, glutamate => ornithine (module M00028, complete in this genome)
Step 1: L-Glutamate => N-Acetyl-L-glutamate. Acetyl-CoA + L-Glutamate <=> CoA + N-Acetyl-L-glutamate (R00259, EC 2.3.1.1). Catalysed by amino-acid N-acetyltransferase: B1A86_00000505; glutamate N-acetyltransferase / amino-acid N-acetyltransferase: argJ (B1A86_00007170).
Step 2: N-Acetyl-L-glutamate => N-Acetyl-L-glutamate 5-phosphate. ATP + N-Acetyl-L-glutamate <=> ADP + N-Acetyl-L-glutamate 5-phosphate (R02649, EC 2.7.2.8). Catalysed by acetylglutamate kinase: argB (B1A86_00007165).
Step 3: N-Acetyl-L-glutamate 5-phosphate => N-Acetyl-L-glutamate 5-semialdehyde. N-Acetyl-L-glutamate 5-semialdehyde + Orthophosphate + NADP+ <=> N-Acetyl-L-glutamate 5-phosphate + NADPH + H+ (R03443, EC 1.2.1.38). Catalysed by N-acetyl-gamma-glutamyl-phosphate reductase: B1A86_00007175.
Step 4: N-Acetyl-L-glutamate 5-semialdehyde => N-Acetylornithine. N-Acetylornithine + 2-Oxoglutarate <=> N-Acetyl-L-glutamate 5-semialdehyde + L-Glutamate (R02283, EC 2.6.1.11). Catalysed by acetylornithine/N-succinyldiaminopimelate aminotransferase: B1A86_00007160.
Step 5: N-Acetylornithine <=> L-Ornithine. N-Acetylornithine + L-Glutamate <=> L-Ornithine + N-Acetyl-L-glutamate (R02282, EC 2.3.1.35). Catalysed by glutamate N-acetyltransferase / amino-acid N-acetyltransferase: argJ.

Arginine biosynthesis, ornithine => arginine (module M00844, complete in this genome)
Step 1: Carbamoyl phosphate + L-Ornithine => L-Citrulline. Carbamoyl phosphate + L-Ornithine <=> Orthophosphate + L-Citrulline (R01398, EC 2.1.3.3). Catalysed by ornithine carbamoyltransferase: argF (B1A86_00007155).
Step 2: L-Citrulline + L-Aspartate => N-(L-Arginino)succinate. ATP + L-Citrulline + L-Aspartate <=> AMP + Diphosphate + N-(L-Arginino)succinate (R01954, EC 6.3.4.5). Catalysed by argininosuccinate synthase: B1A86_00007140.
Step 3: N-(L-Arginino)succinate => L-Arginine + Fumarate. N-(L-Arginino)succinate <=> Fumarate + L-Arginine (R01086, EC 4.3.2.1). Catalysed by argininosuccinate lyase: argH (B1A86_00007135).

Ornithine-ammonia cycle (module M00978, partly present)
Step 1: Ammonia => L-Glutamine. ATP + L-Glutamate + Ammonia <=> ADP + Orthophosphate + L-Glutamine (R00253, EC 6.3.1.2). Catalysed by glutamine synthetase: glnA (B1A86_00006655), glnA (B1A86_00006670).
Step 2: L-Glutamine => Carbamoyl phosphate. 2 ATP + L-Glutamine + HCO3- + H2O <=> 2 ADP + Orthophosphate + L-Glutamate + Carbamoyl phosphate (R00575, EC 6.3.5.5). Catalysed by carbamoyl-phosphate synthase large subunit: carB (B1A86_00006195); carbamoyl-phosphate synthase small subunit: carA (B1A86_00006200).
Step 3: Carbamoyl phosphate => L-Citrulline. Reaction R01398 (argF), as in step 1 of module M00844.
Step 4: L-Citrulline => N-(L-Arginino)succinate. Reaction R01954 (B1A86_00007140), as in step 2 of module M00844.
Step 5: N-(L-Arginino)succinate => L-Arginine. Reaction R01086 (argH), as in step 3 of module M00844.
Step 6: L-Arginine => CO2 + Ammonia. Reaction R13308. No gene is listed for this step.

Further reactions
  L-Glutamate <=> Ammonia. L-Glutamate + NAD+ + H2O <=> 2-Oxoglutarate + Ammonia + NADH + H+ (R00243, EC 1.4.1.3). Catalysed by glutamate dehydrogenase (NAD(P)+): B1A86_00000155.
  L-Glutamate <=> Ammonia. L-Glutamate + NADP+ + H2O <=> 2-Oxoglutarate + Ammonia + NADPH + H+ (R00248, EC 1.4.1.3, 1.4.1.4). Catalysed by glutamate dehydrogenase (NAD(P)+): B1A86_00000155; glutamate dehydrogenase (NADP+): B1A86_00001955.
  L-Glutamine => Ammonia. L-Glutamine + H2O <=> L-Glutamate + Ammonia (R00256, EC 3.5.1.2, 6.3.5.5). Catalysed by glutaminase: glsA (B1A86_00010875), B1A86_00002020, glsA (B1A86_00003205); carbamoyl-phosphate synthase large subunit: carB; carbamoyl-phosphate synthase small subunit: carA; phosphoribosylformylglycinamidine synthase subunit PurQ / glutaminase: purQ (B1A86_00001050).
  2-Oxoglutarate => L-Glutamate. L-Alanine + 2-Oxoglutarate <=> Pyruvate + L-Glutamate (R00258, EC 2.6.1.2). Catalysed by alanine-synthesizing transaminase: B1A86_00008170.
  2-Oxoglutarate => L-Glutamate. L-Aspartate + 2-Oxoglutarate <=> Oxaloacetate + L-Glutamate (R00355, EC 2.6.1.1). Catalysed by aspartate aminotransferase: B1A86_00008655.

Modules complete in this genome
  Ornithine biosynthesis, glutamate => ornithine (M00028)
  Arginine biosynthesis, ornithine => arginine (M00844)
